Organism: Lotus japonicus
Source: MapMan bin assignment (MapMan store resource 543)

Genes assigned to this bin (3):
- lotjagi1g1v0646100
- lotjagi2g1v0109800
- lotjagi6g1v0193300

MapMan bin: Amino acid metabolism > aspartate group amino acid biosynthesis > aspartate-derived amino acids > methionine > L-homocysteine S-methyltransferase activities > methyl-tetrahydrofolate-dependent methionine synthase
Identifier: 4.2.2.6.2.1
Parent bin: Amino acid metabolism > aspartate group amino acid biosynthesis > aspartate-derived amino acids > methionine > L-homocysteine S-methyltransferase activities
